Organism: Amycolatopsis dendrobii. Proteins placed by automatic annotation (unreviewed entries).

Sub-pathway: (S)-tetrahydrodipicolinate from L-aspartate
Step 1 of 4: aspartate kinase (EC 2.7.2.4). Genes: H4281_20850 (A0A7W3VYJ9)
  L-aspartate + ATP = 4-phospho-L-aspartate + ADP [RHEA:23776]
Step 2 of 4: aspartate-semialdehyde dehydrogenase (EC 1.2.1.11). Genes: asd (H4281_20845, A0A7W3VZJ1)
  L-aspartate 4-semialdehyde + phosphate + NADP(+) = 4-phospho-L-aspartate + NADPH + H(+) [RHEA:24284]
Step 3 of 4: 4-hydroxy-tetrahydrodipicolinate synthase (EC 4.3.3.7). Genes: dapA (H4281_14140, A0A7W3VWG5), dapA (H4281_25240, A0A7W3W189)
  L-aspartate 4-semialdehyde + pyruvate = (2S,4S)-4-hydroxy-2,3,4,5-tetrahydrodipicolinate + H2O + H(+) [RHEA:34171]
Step 4 of 4: 4-hydroxy-tetrahydrodipicolinate reductase (EC 1.17.1.8). Genes: dapB (H4281_25300, A0A7W3W0L9)
  (S)-2,3,4,5-tetrahydrodipicolinate + NAD(+) + H2O = (2S,4S)-4-hydroxy-2,3,4,5-tetrahydrodipicolinate + NADH + H(+) [RHEA:35323]
  (S)-2,3,4,5-tetrahydrodipicolinate + NADP(+) + H2O = (2S,4S)-4-hydroxy-2,3,4,5-tetrahydrodipicolinate + NADPH + H(+) [RHEA:35331]

Sub-pathway: LL-2,6-diaminopimelate from (S)-tetrahydrodipicolinate (succinylase route)
Step 1 of 3: 2,3,4,5-tetrahydropyridine-2,6-dicarboxylate N-succinyltransferase (EC 2.3.1.117). Genes: dapD (H4281_30795, A0A7W3W2B2)
  (S)-2,3,4,5-tetrahydrodipicolinate + succinyl-CoA + H2O = (S)-2-succinylamino-6-oxoheptanedioate + CoA [RHEA:17325]
Step 3 of 3: succinyl-diaminopimelate desuccinylase (EC 3.5.1.18). Genes: H4281_35240 (A0A7W3W520)
  N-succinyl-(2S,6S)-2,6-diaminopimelate + H2O = (2S,6S)-2,6-diaminopimelate + succinate [RHEA:22608]

Sub-pathway: DL-2,6-diaminopimelate from LL-2,6-diaminopimelate
Step 1 of 1: diaminopimelate epimerase (EC 5.1.1.7). Genes: dapF (H4281_11390, A0A7W3VVB7)
  (2S,6S)-2,6-diaminopimelate = meso-2,6-diaminopimelate [RHEA:15393]

Sub-pathway: L-lysine from DL-2,6-diaminopimelate
Step 1 of 1: diaminopimelate decarboxylase (EC 4.1.1.20). Genes: lysA (H4281_11960, A0A7W3VV87), lysA (H4281_21260, A0A7W3ZC89)
  meso-2,6-diaminopimelate + H(+) = L-lysine + CO2 [RHEA:15101]

Pathway: L-lysine biosynthesis via DAP pathway (amino-acid biosynthesis) in Amycolatopsis dendrobii.
